# External stimuli response > temperature > sensing and signalling > transcriptional coactivator (HEMERA)

Organism: Fragaria vesca
Source: MapMan bin assignment (PLAZA 5.0)

Genes assigned to this bin (1):
- FvH4_3g05000

Identifier: 26.4.1.3
Parent bin: External stimuli response > temperature > sensing and signalling
